MapMan bin: Protein homeostasis > autophagy > phagophore expansion > ATG8-binding cargo receptor activities > cargo receptor protein (PUX7/8/9/13)
Species: Arabidopsis thaliana
Database: MapMan bin assignment (MapMan store resource 532)
Identifier: 19.3.3.1.4
Parent bin: Protein homeostasis > autophagy > phagophore expansion > ATG8-binding cargo receptor activities

Genes assigned to this bin (4):
- AT1G14570 (UBX domain-containing protein)
- AT4G23040 (Ubiquitin-like superfamily protein)
- SAY1 (Ubiquitin-like superfamily protein)
- AT4G00752 (UBX domain-containing protein)
